Regulon: L484_010521 targets
Species: Morus notabilis
Database: PlantRegMap
Method: promoter motif matches that lie in conserved elements or pass the FunTFBS conservation filter

Targets with a functional binding site (FunTFBS) (10):
L484_001823, L484_002044, L484_005121, L484_010706, L484_011127, L484_011409, L484_013240, L484_023200, L484_025777, L484_026096

Targets with a motif in a conserved element (83):
hypothetical, L484_000959, L484_001028, L484_001096, L484_001192, L484_001377, L484_002330, L484_003177, L484_004190, L484_004308, L484_004503, L484_004514, L484_004740, L484_005552, L484_005833, L484_006392, L484_007178, L484_007477, L484_007648, L484_008138, L484_008155, L484_008259, L484_008446, L484_008896, L484_009226,
L484_009442, L484_009713, L484_011134, L484_011298, L484_012096, L484_012137, L484_012214, L484_012522, L484_012545, L484_012817, L484_012883, L484_013726, L484_013875, L484_014009, L484_014120, L484_014198, L484_014320, L484_015045, L484_015278, L484_015681, L484_015866, L484_015940, L484_016769, L484_016813, L484_018154,
L484_018158, L484_020046, L484_020386, L484_020825, L484_020837, L484_021148, L484_021456, L484_021508, L484_021707, L484_021882, L484_022467, L484_022555, L484_022613, L484_023130, L484_023427, L484_023512, L484_023585, L484_023614, L484_023936, L484_024154, L484_024447, L484_024666, L484_025020, L484_025059, L484_025071,
L484_025101, L484_027174, L484_027384, L484_027447, L484_027494, L484_027538, L484_027589, L484_027735
